Phytoene biosynthesis in Corynebacterium poyangense

Class: Carotenoid biosynthesis. Proteins placed by automatic annotation (unreviewed entries).

Other members. Genes: GP475_03135 (A0A7H0SMH9)
